D-alanine biosynthesis in Pseudolactococcus laudensis

Class: Amino-acid biosynthesis. Proteins placed by automatic annotation (unreviewed entries).

Sub-pathway: D-alanine from L-alanine
Step 1 of 1: alanine racemase (EC 5.1.1.1). Genes: HZR21_03025 (A0A7V8SJL6)
  L-alanine = D-alanine [RHEA:20249]
